MapMan bin: Multi-process regulation > phosphatidylinositol and inositol phosphate system > biosynthesis > inositol phosphate kinase activities > inositol trisphosphate kinase (ITPK4)
Species: Avicennia marina
Database: MapMan bin assignment (PLAZA 5.0)
Identifier: 27.5.1.5.4
Parent bin: Multi-process regulation > phosphatidylinositol and inositol phosphate system > biosynthesis > inositol phosphate kinase activities

Genes assigned to this bin (1):
- MSTRG.364
